Organism: Coffea canephora
Source: MapMan bin assignment (PLAZA 5.0)

Sn-glycerol-3-phosphate acyltransferase (2):
Cc02_g38130, Cc06_g01530

Sn-glycerol-3-phosphate acyltransferase (1):
Cc02_g07550

MapMan bin: Cell wall organisation > cutin and suberin > cuticular lipid formation > monoacylglyceryl ester monomer biosynthesis
Identifier: 21.9.1.5
Parent bin: Cell wall organisation > cutin and suberin > cuticular lipid formation
Child terms with annotated genes: Cell wall organisation > cutin and suberin > cuticular lipid formation > monoacylglyceryl ester monomer biosynthesis > cutin sn-glycerol-3-phosphate acyltransferase (2); Cell wall organisation > cutin and suberin > cuticular lipid formation > monoacylglyceryl ester monomer biosynthesis > suberin sn-glycerol-3-phosphate acyltransferase (1)
